One subsystem of EMBL GEMs Desulfotomaculum thermosubterraneum DSM 16057, a genome-scale metabolic model of Desulfotomaculum thermosubterraneum DSM 16057: 4 reactions and 2 genes.
The model file names no subsystems; reactions are grouped by the subsystem or pathway that their identifiers have in BiGG, VMH, KEGG or MetaCyc, so a group may be only a fragment of its pathway.

1. Benzoate CoA ligase, EC 6.2.1.25
   ATP + CoA + 4 H+ + Benzoate => AMP + Diphosphate + Benzoyl-CoA  (cytosol)
   Genes: WP_072867888.1

2. Succinyl:benzoate CoA transferase
   4 H+ + Succinyl-CoA + Benzoate <=> Succinate + Benzoyl-CoA  (cytosol)
   Genes: WP_072869846.1

3. Succinyl:4-hydroxybenzoate CoA transferase
   4-Hydroxybenzoate + Succinyl-CoA <=> Succinate + 4 hydroxybenoyl CoA  (cytosol)
   Genes: WP_072869846.1

4. 4-hydroxybenzoate--coenzyme A ligase, EC 6.2.1.27
   4-Hydroxybenzoate + ATP + CoA => AMP + Diphosphate + 4 hydroxybenoyl CoA  (cytosol)
   Genes: WP_072867888.1

Subsystem: Aromatic Compound degradation